One subsystem of 1944635.3 (emmamglass/ProbioticsAndWomensHealth), a genome-scale metabolic model of Sutterella seckii: 19 reactions and 26 genes.
The model file names no subsystems; reactions are grouped by the subsystem or pathway that their identifiers have in BiGG, VMH, KEGG or MetaCyc, so a group may be only a fragment of its pathway.
Gene identifiers with a prefix, such as bpsa:BBU_1201, appear to be sequence matches in KEGG and can belong to other species.

- Nicotinate ribonucleotide + Dimethylbenzimidazole <=> Niacin + alpha-Ribazole 5'-phosphate + H+ in the cytosol. CobT (EC 2.4.2.21), encoded by haxi:HAALTHF_42550n or bpsa:BBU_1201.
- H2O + alpha-Ribazole 5'-phosphate => alpha-Ribazole + Phosphate in the cytosol. alpha-ribazole 5-phosphate phosphatase (EC 3.1.3.73), encoded by kre:GWK63_00375.
- Cobalt-precorrin 5B + S-Adenosyl-L-methionine <=> Cobalt-precorrin 6 + S-Adenosyl-homocysteine + H+ in the cytosol. S-Adenosyl-L-Methionine:Cobalt-Precorrin-5B (C1)-Methyltransferase (EC 2.1.1.195), encoded by fpa:FPR_29210 or fpr:FP2_02770 or pth:PTH_0951.
- 2 S-Adenosyl-L-methionine + UroporphyrinogenIII <=> 2 S-Adenosyl-homocysteine + H+ + Precorrin 2 in the cytosol. Uroporphyrinogen Methyltransferase (EC 2.1.1.107), encoded by shum:STHU_32800.
- Precorrin 2 + NAD <=> NADH + 2 H+ + Sirohydrochlorin in the cytosol. S-Adenosyl-L-methionine:uroporphyrin-III C-methyltransferase (EC 1.3.1.76), encoded by shum:STHU_32800.
- Sirohydrochlorin + Co2+ <=> Cobalt-precorrin 2 + 2 H+ in the cytosol. Anaerobic Cobalt Chelatase (EC 4.99.1.3), encoded by kal:KALB_1452.
- Sirohydrochlorin + Fe2+ <=> Siroheme + 2 H+ in the cytosol. Sirohydrochlorin Ferrochelatase (EC 4.99.1.4), encoded by shum:STHU_32800.
- Co2+ + Hydrogenobyrinate diamide + H2O + ATP <=> Cob(II)yrinate diamide + ADP + Phosphate + 5 H+ in the cytosol. Hydrogenobyrinic-Acid-A,C-Diamide:Cobalt Cobalt-Ligase (Adp-Forming) (EC 6.6.1.2), encoded by deu:DBW_0328 or sutk:FG381_01220.
- L-Glutamate1-semialdehyde <=> 5-Aminolevulinate in the cytosol. (S)-4-Amino-5-oxopentanoate 4,5-aminomutase (EC 5.4.3.8), encoded by sutk:FG381_09010.
- 2 5-Aminolevulinate => Porphobilinogen + 2 H2O + H+ in the cytosol. 5-Aminolevulinate hydro-lyase(adding 5-aminolevulinate and (EC 4.2.1.24), encoded by brad:BF49_6537 or sutk:FG381_08545.
- H2O + 4 Porphobilinogen => 4 NH3 + Hydroxymethylbilane in the cytosol. (4-[2-carboxyethyl]-3-[carboxymethyl]pyrrol-2-yl)methyltransferase (hydrolysing) (EC 2.5.1.61, 4.3.1.8), encoded by sutk:FG381_06350.
- Hydroxymethylbilane <=> H2O + UroporphyrinogenIII in the cytosol. Hydroxymethylbilane hydro-lyase(cyclizing) (EC 4.2.1.75), encoded by sutk:FG381_06345.
- UroporphyrinogenIII + 4 H+ => 4 CO2 + CoproporphyrinogenIII in the cytosol. Uroporphyrinogen Iii Decarboxylase (EC 4.1.1.37), encoded by sutk:FG381_08065.
- CoproporphyrinogenIII + 2 S-Adenosyl-L-methionine <=> 2 L-Methionine + ProtoporphyrinogenIX + 2 5'-Deoxyadenosine + 2 CO2 in the cytosol. Coproporphyrinogen-Iii:S-Adenosyl-L-Methionine Oxidoreductase(Decarboxylating) (EC 1.3.98.3, 1.3.99.22), encoded by tro:trd_1436 or bts:Btus_1224 or msd:MYSTI_04799 or fhw:RN87_05825 or sutk:FG381_04845.
- ProtoporphyrinogenIX + 3 mql7 <=> Protoporphyrin + 3 Menaquinol in the cytosol. protoporphyrinogen IX:menaquinone oxidoreductase (EC 1.3.5.3), encoded by sutk:FG381_06790.
- Fe2+ + Protoporphyrin <=> Heme + 2 H+ in the cytosol. FCLT (EC 4.99.1.1), encoded by sutk:FG381_06745.
- UroporphyrinogenI + 4 H+ => CoproporphyrinogenI + 4 CO2 in the cytosol. RXN-10642 (EC 4.1.1.37), encoded by sutk:FG381_08065.
- O2 + 4 H+ + 4 Fe2+ <=> 4 fe3 + 2 H2O in the cytosol. Ferroxidase, Iron Ii:Oxygen Oxidoreductase (EC 1.16.3.1), encoded by saci:Sinac_7157 or mgy:MGMSRv2__0909.
- Protochlorophyllide + H2O + ATP + H+ <=> Chlorophyllide + ADP + Phosphate in the cytosol. Atp-Dependent Ferredoxin:Protochlorophyllide-A 7,8-Oxidoreductase (EC 1.18.-.-, 1.3.7.7), encoded by cpb:Cphamn1_2258.

Subsystem: Porphyrin and chlorophyll metabolism